Phenylalanine metabolism in Mus musculus
Subsystem of iMM1865 (Mouse-GEM), a genome-scale metabolic model of Mus musculus. It holds 36 reactions and 33 genes.

1. L-Phenylalanine:2-oxoglutarate aminotransferase, mitochondria, EC 2.6.1.1, 2.6.1.5, 2.6.1.57, 2.6.1.9
   2-Oxoglutarate + L-Phenylalanine <=> L-Glutamate + Keto-Phenylpyruvate  (mitochondrion)
   Genes: Tat or Got2

2. L-Phenylalanine,tetrahydrobiopterin:oxygen oxidoreductase (4-hydroxylating)
   Oxygen + 5,6,7,8-Tetrahydrobiopterin + L-Phenylalanine => L-Tyrosine + 4A-Hydroxytetrahydrobiopterin  (cytoplasm)
   Genes: Pah

3. L-Tyrosine, Tetrahydrobiopterin:Oxygen Oxidoreductase (3-Hydroxylating)
   Oxygen + 5,6,7,8-Tetrahydrobiopterin + L-Tyrosine => Water + L-Dopa + 6,7-Dihydrobiopterin  (cytoplasm)
   Genes: Th

4. HMR 6876
   2-Carboxy-2,3-Dihydro-5,6-Dihydroxyindole + L-Dopaquinone <=> L-Dopa + L-Dopachromate  (cytoplasm)

5. L-Tyrosine:Oxygen Oxidoreductase
   Oxygen + 2 Proton + L-Tyrosine => Water + L-Dopa  (cytoplasm)
   Genes: Tyr

6. L-Tyrosine oxidase, EC 1.4.3.2
   Water + Oxygen + L-Tyrosine => Hydrogen Peroxide + Ammonium + 3-(4-Hydroxyphenyl)Pyruvate  (cytoplasm)
   Genes: Il4i1b or Il4i1

7. (R)-4-Hydroxyphenyllactate Dehydrogenase
   Proton + Nicotinamide Adenine Dinucleotide - Reduced + 3-(4-Hydroxyphenyl)Pyruvate => Nicotinamide Adenine Dinucleotide + 3-(4-Hydroxyphenyl)Lactate  (cytoplasm)

8. L-Tyrosine, L-Dopa:Oxygen Oxidoreductase
   Oxygen + L-Tyrosine => Water + L-Dopaquinone  (cytoplasm)
   Genes: Tyr

9. L-Phenylalanine carboxy-lyase, EC 4.1.1.28, 4.1.1.53
   Proton + L-Phenylalanine => Carbon Dioxide + 2-Phenylethanaminium  (cytoplasm)
   Genes: Ddc

10. Phenethylamine oxidase, EC 1.4.3.21, 1.4.3.22, 1.4.3.4, 1.4.3.6
   Water + Oxygen + 2-Phenylethanaminium => Hydrogen Peroxide + Ammonium + Phenylacetaldehyde  (cytoplasm)
   Genes: Maob or Maoa or Aoc1 or Aoc2

11. Aldehyde dehydrogenase (phenylacetaldehyde, NAD), EC 1.2.1.39, 1.2.1.5
   Water + Nicotinamide Adenine Dinucleotide + Phenylacetaldehyde => 2 Proton + Nicotinamide Adenine Dinucleotide - Reduced + Phenylacetate  (cytoplasm)
   Genes: Aldh3b1 or Aldh3a1 or Aldh3b3 or Aldh3b2 or Aldh1a3

12. Phenylacetate-CoA ligase, EC 6.2.1.30
   Adenosine Triphosphate + Coenzyme A + Phenylacetate => Adenosine Monophosphate + Diphosphate + Phenylacetyl Coenzyme A  (cytoplasm)

13. Phenylacetyl-CoA:L-glutamine alpha-N-phenylacetyltransferase, EC 2.3.1.14
   L-Glutamine + Phenylacetyl Coenzyme A => Coenzyme A + (2S)-4-Carbamoyl-2-(2-Phenylacetamido)Butanoate  (cytoplasm)

14. Aldehyde dehydrogenase (phenylacetaldehyde, NADP), EC 1.2.1.19, 1.2.1.5
   Water + Nicotinamide Adenine Dinucleotide Phosphate + Phenylacetaldehyde <=> 2 Proton + Nicotinamide Adenine Dinucleotide Phosphate - Reduced + Phenylacetate  (cytoplasm)
   Genes: Aldh3b1 or Aldh3a1 or Aldh3b3 or Aldh3b2 or Aldh1a3

15. Formation of Phenyl-Lactate
   Nicotinamide Adenine Dinucleotide + Phenyllactate <=> Proton + Nicotinamide Adenine Dinucleotide - Reduced + Keto-Phenylpyruvate  (cytoplasm)

16. Phenylpyruvate:oxygen oxidoreductase (hydroxylating,decarboxylating), EC 1.13.11.27
   Oxygen + Keto-Phenylpyruvate => Carbon Dioxide + 2-Hydroxyphenylacetate  (cytoplasm)
   Genes: Hpd

17. Phenylalanine transaminase, EC 2.6.1.1, 2.6.1.5, 2.6.1.57, 2.6.1.9
   2-Oxoglutarate + L-Phenylalanine <=> L-Glutamate + Keto-Phenylpyruvate  (cytoplasm)
   Genes: Got1

18. Hydroxylation of 3- (3-Hydroxyphenyl)Propionate
   Oxygen + Proton + Nicotinamide Adenine Dinucleotide Phosphate - Reduced + 3-(3-Hydroxy-Phenyl)Propionate => Water + Nicotinamide Adenine Dinucleotide Phosphate + 3-(3-Hydroxy-Phenyl)Propionate Hydroxy Derivative  (cytoplasm)

19. Glucuronidation of 3- (3-Hydroxyphenyl)Propionate Hydroxy Derivative
   Uridine-5'-Diphosphate-Glucuronate + 3-(3-Hydroxy-Phenyl)Propionate Hydroxy Derivative => Proton + Uridine Diphosphate + 3-(3-Hydroxy-Phenyl)Propionate Hydroxy Derivative Glucuronide  (cytoplasm)

20. Phenylacetate Coenzyme A Ligase, Mitochondrial
   Coenzyme A + Adenosine Triphosphate + Phenylacetate => Adenosine Monophosphate + Diphosphate + Phenylacetyl Coenzyme A  (mitochondrion)

21. Glycine N-phenylacetyltransferase, EC 2.3.1.13, 2.3.1.192
   Glycine + Phenylacetyl Coenzyme A <=> Proton + Coenzyme A + Phenylacetylglycine  (mitochondrion)
   Genes: Glyat

22. L-Metanephrine:Oxygen Oxidoreductase (Deaminating) (Flavin-Containing)
   Water + Oxygen + Metanephrine => Hydrogen Peroxide + 3-Methoxy-4-Hydroxyphenylglycolaldehyde + Methylammonium  (cytoplasm)
   Genes: Maob or Maoa

23. Catechol O-Methyltransferase
   S-Adenosyl-L-Methionine + 3,4-Dihydroxymandelate <=> Proton + S-Adenosyl-L-Homocysteine + 3-Methoxy-4-Hydroxymandelate  (cytoplasm)
   Genes: Comt or Tomt

24. 4-Coumarate:Coa Ligase (AMP-Forming), EC 6.2.1.12
   Adenosine Triphosphate + Coenzyme A + Trans-4-Coumarate => Adenosine Monophosphate + Diphosphate + P-Coumaroyl Coenzyme A  (cytoplasm)

25. HMR 6785
   Water + Nicotinamide Adenine Dinucleotide + Coenzyme A + P-Coumaroyl Coenzyme A => Proton + Nicotinamide Adenine Dinucleotide - Reduced + Acetyl Coenzyme A + 4-Hydroxybenzoyl Coenzyme A  (cytoplasm)

26. 4-Hydroxybenzoyl Coenzyme A Hydrolase
   Water + 4-Hydroxybenzoyl Coenzyme A => Proton + Coenzyme A + 4-Hydroxybenzoate  (cytoplasm)

27. Aldehyde dehydrogenase  4 hydroxyphenylacetaldehyde  NAD, EC 1.2.1.53
   Water + Nicotinamide Adenine Dinucleotide + (4-Hydroxyphenyl)Acetaldehyde => 2 Proton + Nicotinamide Adenine Dinucleotide - Reduced + 4-Hydroxyphenylacetate  (cytoplasm)
   Genes: Aldh3b1 or Aldh3a1 or Aldh3b3 or Aldh3b2 or Aldh1a3

28. Thyroxine 5'-Deiodinase
   Nicotinamide Adenine Dinucleotide Phosphate + Iodide + 3,3-Diiodo-L-Thyronine <=> Nicotinamide Adenine Dinucleotide Phosphate - Reduced + 3,3,5-Triiodo-L-Thyronine  (cytoplasm)
   Genes: Dio3 or Dio2 or Dio1

29. L-Thyroxine Iodohydrolase (Reducing)
   Nicotinamide Adenine Dinucleotide Phosphate + Iodide + 3,3,5-Triiodo-L-Thyronine <=> Nicotinamide Adenine Dinucleotide Phosphate - Reduced + L-Thyroxine  (cytoplasm)
   Genes: Dio2 or Dio1

30. Thyroxine 5'-Deiodinase
   Nicotinamide Adenine Dinucleotide Phosphate + Iodide + 3,3-Diiodo-L-Thyronine <=> Nicotinamide Adenine Dinucleotide Phosphate - Reduced + 3,3',5'-Triiodothyronine  (cytoplasm)
   Genes: Dio2 or Dio1

31. HMR 6838
   3'-Phosphoadenylyl Sulfate + 3,3',5'-Triiodothyronine => Proton + Adenosine 3,5-Bismonophosphate + Triiodothyronine Sulfate  (cytoplasm)
   Genes: Sult1b1 or Sult1c2 or Sult1a1

32. Steryl-Sulfatase
   Water + Triiodothyronine Sulfate => Proton + Sulfate + 3,3',5'-Triiodothyronine  (cytoplasm)
   Genes: Sts

33. HMR 6844
   3'-Phosphoadenylyl Sulfate + 3,5-Diiodo-L-Thyronine => Proton + Adenosine 3,5-Bismonophosphate + 3,5-Diiodo-L-Thyronine 4-O-Sulfate  (cytoplasm)
   Genes: Sult1b1 or Sult1c2 or Sult1a1

34. HMR 6850
   3'-Phosphoadenylyl Sulfate + 3-Monoiodo-L-Thyronine => Proton + Adenosine 3,5-Bismonophosphate + 3-Monoiodo-L-Thyronine 4-O-Sulfate  (cytoplasm)
   Genes: Sult1b1 or Sult1c2 or Sult1a1

35. L-Phenylalanine:Oxygen Oxidoreductase (Decarboxylating)
   Oxygen + L-Phenylalanine => Water + Carbon Dioxide + 2-Phenylacetamide  (cytoplasm)
   Genes: Prdx6 or Epx or Pxdn or Lpo

36. 2-Phenylacetamide Amidohydrolase
   Water + 2-Phenylacetamide => Ammonium + Phenylacetate  (cytoplasm)

Genes: Maob, Maoa, Aoc1, Aoc2, Tat, Got2, Pah, Ddc, Hpd, Aldh3b1, Aldh3a1, Aldh3b3, Aldh3b2, Aldh1a3, Glyat, Got1, Th, Tyr, Comt, Tomt, Il4i1b, Il4i1, Dio3, Dio2, Dio1, Sult1b1, Sult1c2, Sult1a1, Sts, Prdx6, Epx, Pxdn, Lpo